# Oxidative phosphorylation - Candidatus Njordibacter sp. Uisw_002
KEGG pathway njo00190
Organism: Candidatus Njordibacter sp. Uisw_002 (Prokaryotes > Bacteria > other Gammaproteobacteria > Njordibacter)
Genes are placed on KEGG's reference pathway by orthology. The organism may not use every step.
Only part of this genome's gene assignments is listed here.
Class: Metabolism > Energy metabolism

[Reactions]
Succinate + Quinone => Fumarate + Hydroquinone. Quinone + Succinate <=> Hydroquinone + Fumarate (R02164, EC 1.3.5.1). Catalysed by succinate dehydrogenase flavoprotein subunit: sdhA (ABXT42_06800); succinate dehydrogenase iron-sulfur subunit: ABXT42_06795; succinate dehydrogenase membrane anchor subunit: sdhD (ABXT42_06805).

[Other genes on the map]
petA (ABXT42_03300): (GenBank) ubiquinol-cytochrome c reductase iron-sulfur subunit [K00411; EC 7.1.1.8]
ppa (ABXT42_08780): (GenBank) inorganic diphosphatase [K01507; EC 3.6.1.1]
atpB (ABXT42_11665): F-type H+-transporting ATPase subunit a [K02108]
atpE (ABXT42_11660): F-type H+-transporting ATPase subunit c [K02110]
atpA (ABXT42_11645): (GenBank) F0F1 ATP synthase subunit alpha [K02111; EC 7.1.2.2, 7.2.2.1]
atpD (ABXT42_11635): (GenBank) F0F1 ATP synthase subunit beta [K02112; EC 7.1.2.2, 7.2.2.1]
ABXT42_11630: F0F1 ATP synthase subunit epsilon [K02114]
atpG (ABXT42_11640): F-type H+-transporting ATPase subunit gamma [K02115]
cyoE (ABXT42_06830): (GenBank) heme o synthase [K02257; EC 2.5.1.141]
ABXT42_06860: cytochrome c oxidase assembly protein [K02258]
ABXT42_06835: COX15/CtaA family protein [K02259; EC 1.17.99.9]
ctaD (ABXT42_06865): (GenBank) cytochrome c oxidase subunit I [K02274; EC 7.1.1.9]
coxB (ABXT42_06870): (GenBank) cytochrome c oxidase subunit II [K02275; EC 7.1.1.9]
ABXT42_06855: cytochrome c oxidase subunit 3 [K02276; EC 7.1.1.9]

[Modules complete in this genome]
Succinate dehydrogenase, prokaryotes (M00149)
Cytochrome bc1 complex respiratory unit (M00151)
Cytochrome c oxidase, prokaryotes (M00155)
F-type ATPase, prokaryotes and chloroplasts (M00157)
